EMBL GEMs Aestuariivita atlantica 22II S11 z3: Vitamins and Cofactor Biosynthesis
Organism: Aestuariivita atlantica 22II S11 z3
6 reactions and 4 genes.
The model file names no subsystems; reactions are grouped by the subsystem or pathway that their identifiers have in BiGG, VMH, KEGG or MetaCyc, so a group may be only a fragment of its pathway.

1. Acyl Carrier Protein Synthase (ACPS), EC 3.6.1.-
   CoA + H2O => 2 H+ + Pantetheine 4'-phosphate + Adenosine 3',5'-bisphosphate  (cytosol)
   Genes: WP_050530884.1

2. Oxygen Independent coproporphyrinogen-III oxidase (CPPPGOAN2)
   2 S-Adenosyl-L-methionine + Coproporphyrinogen III + 2 NADPH + 2 Ferredoxin (oxidized form 4:2) => 2 CO2 + 2 5'-Deoxyadenosine + 2 H+ + 2 L-Methionine + 2 NADP+ + Protoporphyrinogen IX + 2 Ferredoxin (reduced form 4:2)  (cytosol)
   Genes: WP_050530894.1

3. Hydroxymethylpyrimidine kinase (CTP) (HMPK2)
   4-Amino-5-hydroxymethyl-2-methylpyrimidine + CTP => 4-Amino-2-methyl-5-phosphomethylpyrimidine + CDP + H+  (cytosol)
   Genes: WP_050531248.1

4. Hydroxymethylpyrimidine kinase (UTP) (HMPK3)
   4-Amino-5-hydroxymethyl-2-methylpyrimidine + UTP => 4-Amino-2-methyl-5-phosphomethylpyrimidine + H+ + UDP  (cytosol)
   Genes: WP_050531248.1

5. Hydroxymethylpyrimidine kinase (GTP) (HMPK4)
   4-Amino-5-hydroxymethyl-2-methylpyrimidine + GTP => 4-Amino-2-methyl-5-phosphomethylpyrimidine + GDP + H+  (cytosol)
   Genes: WP_050531248.1

6. Phosphopantothenate-cysteine ligase (PPNCL), EC 6.3.2.5
   D-4'-Phosphopantothenate + CTP + L-Cysteine => N-((R)-4-Phosphopantothenoyl)-L-cysteine + CDP + H+ + Phosphate  (cytosol)
   Genes: WP_050529969.1